Organism: Candidatus Neomicrothrix parvicella RN1. Proteins placed by automatic annotation (unreviewed entries).

Sub-pathway: AMP from IMP
Step 1 of 2: adenylosuccinate synthase (EC 6.3.4.4). Genes: purA (BN381_130003, R4YWR3)
  IMP + L-aspartate + GTP = N(6)-(1,2-dicarboxyethyl)-AMP + GDP + phosphate + 2 H(+) [RHEA:15753]
Step 2 of 2: adenylosuccinate lyase (EC 4.3.2.2). Genes: BN381_130012 (R4YWC4)
  (2S)-2-[5-amino-1-(5-phospho-beta-D-ribosyl)imidazole-4-carboxamido]succinate = 5-amino-1-(5-phospho-beta-D-ribosyl)imidazole-4-carboxamide + fumarate [RHEA:23920]
  N(6)-(1,2-dicarboxyethyl)-AMP = fumarate + AMP [RHEA:16853]

Pathway: AMP biosynthesis via de novo pathway (purine metabolism) in Candidatus Neomicrothrix parvicella RN1.
